Pathway: Flagellar assembly - Leuconostoc pseudomesenteroides
KEGG pathway lpse02040
Organism: Leuconostoc pseudomesenteroides (Prokaryotes > Bacteria > Bacilli > Leuconostoc)
Derived from the reference map by orthology, which does not show that the pathway is active here.
Class: Cellular Processes > Cell motility

## Genes
FGL85_00665: transporter substrate-binding domain-containing protein [K02424]
rpoD (FGL85_08315): RNA polymerase sigma factor RpoD [K03086]
